Organism: Gordonia bronchialis DSM 43247. Proteins placed by automatic annotation (unreviewed entries).

Sub-pathway: IMP from hypoxanthine
Step 1 of 1: hypoxanthine phosphoribosyltransferase (EC 2.4.2.8). Genes: Gbro_4019 (D0L4G4)
  GMP + diphosphate = guanine + 5-phospho-alpha-D-ribose 1-diphosphate [RHEA:25424]
  IMP + diphosphate = hypoxanthine + 5-phospho-alpha-D-ribose 1-diphosphate [RHEA:17973]

Pathway: IMP biosynthesis via salvage pathway (purine metabolism) in Gordonia bronchialis DSM 43247.
